One subsystem of KBase model GCF_000015145.1, a genome-scale metabolic model of Hyperthermus butylicus DSM 5456: 16 reactions.
The model file names no subsystems; reactions are grouped by the subsystem or pathway that their identifiers have in BiGG, VMH, KEGG or MetaCyc, so a group may be only a fragment of its pathway.

1. CTP:3-deoxy-D-manno-octulosonate cytidylyltransferase, EC 2.7.7.38
   CTP + KDO -> PPi + H+ + CMP-KDO  (cytosol)

2. CMP-3-deoxy-D-manno-oct-2-ulosonate:(KDO)-lipid IVA 3-deoxy-D-manno-oct-2-ulosonate transferase, EC 2.4.99.13
   CMP-KDO + KDO-lipid IV(A) -> CMP + H+ + kdo2-lipid iva  (cytosol)

3. Endotoxin Synthesis (lauroyl transferase), EC 2.3.1.-, 2.3.1.241
   kdo2-lipid iva + Dodecanoyl-ACP -> Lauroyl-KDO2-lipid IV(A) + ACP  (cytosol)

4. Endotoxin Synthesis (myristoyl transferase), EC 2.3.1.-
   Lauroyl-KDO2-lipid IV(A) + Myristoyl-ACP -> kdo2-lipid a + ACP  (cytosol)

5. CMP-3-deoxy-D-manno-oct-2-ulosonate:lipid IVA 3-deoxy-D-manno-oct-2-ulosonate transferase, EC 2.4.99.12
   CMP-KDO + Lipid IV(A) -> CMP + H+ + KDO-lipid IV(A)  (cytosol)

6. (R)-3-Hydroxytetradecanoly-[acyl-carrier-protein]:UDP-N-acetyl-glucosamine 3-O-(3-hydroxytetradecanoyl)transferase, EC 2.3.1.129
   UDP-N-acetylglucosamine + H+ + HMA -> UDP-3-O-(beta-hydroxymyristoyl)-N-acetylglucosamine + ACP  (cytosol)

7. UDP-3-O-[(3R)-3-hydroxymyristoyl]-N-acetylglucosamine amidohydrolase, EC 3.5.1.108
   H2O + UDP-3-O-(beta-hydroxymyristoyl)-N-acetylglucosamine -> Acetate + UDP-3-O-(beta-hydroxymyristoyl)-D-glucosamine  (cytosol)

8. (3R)-3-hydroxymyristoyl-[acyl-carrier protein]:UDP-3-O-[(3R)-3-hydroxymyristoyl]-alpha-D-glucosamine N-acetyltransferase, EC 2.3.1.191
   UDP-3-O-(beta-hydroxymyristoyl)-D-glucosamine + HMA -> UDP-2,3-bis(3-hydroxytetradecanoyl)glucosamine + ACP  (cytosol)

9. UDP-2,3-bis[(3R)-3-hydroxymyristoyl]-alpha-D-glucosamine 2,3-bis[(3R)-3-hydroxymyristoyl]-beta-D-glucosaminyl 1-phosphate phosphohydrolase, EC 3.6.1.54
   H2O + UDP-2,3-bis(3-hydroxytetradecanoyl)glucosamine -> 2 H+ + UMP + Lipid X  (cytosol)

10. UDP-2,3-bis(3-hydroxytetradecanoyl)glucosamine:2,3-bis-(3-hydroxytetradecanoyl)-alpha-D-glucosaminyl-1-phosphate 2,3-bis(3-hydroxytetradecanoyl)-glucosaminyltransferase, EC 2.4.1.182
   UDP-2,3-bis(3-hydroxytetradecanoyl)glucosamine + Lipid X -> UDP + Lipid A disaccharide  (cytosol)

11. ATP:2,3,2',3'-tetrakis(3-hydroxytetradecanoyl)-D-glucosaminyl-beta-D-1,6-glucosaminyl-alpha-phosphate 4-O'-phosphotransferase, EC 2.7.1.130
   ATP + Lipid A disaccharide -> ADP + H+ + Lipid IV(A)  (cytosol)

12. D-glycero-beta-D-manno-heptose-7-phosphate aldose-ketose-isomerase, EC 5.3.1.28
   Sedoheptulose7-phosphate -> D-Glycero-D-manno-heptose7-phosphate  (cytosol)

13. ATP:D-glycero-beta-D-manno-heptose 7-phosphate 1-phosphotransferase, EC 2.7.1.167
   ATP + D-Glycero-D-manno-heptose7-phosphate -> ADP + H+ + D-Glycero-D-manno-heptose1-7-bisphosphate  (cytosol)

14. D-glycero-beta-D-manno-heptose 1,7-bisphosphate 7-phosphohydrolase, EC 3.1.3.82
   H2O + D-Glycero-D-manno-heptose1-7-bisphosphate -> Phosphate + D-Glycero-D-manno-heptose1-phosphate  (cytosol)

15. ATP:D-glycero-beta-D-manno-heptose 1-phosphate adenylyltransferase, EC 2.7.7.70
   ATP + D-Glycero-D-manno-heptose1-phosphate -> PPi + ADP-D-glycero-D-manno-heptose  (cytosol)

16. ADP-D-glycero-D-manno-heptose 6-epimerase, EC 5.1.3.20
   ADP-D-glycero-D-manno-heptose -> ADP-L-glycero-D-manno-heptose  (cytosol)

Subsystem: Lipopolysaccharide biosynthesis